L-lysine biosynthesis via AAA pathway in Litoreibacter janthinus

Class: Amino-acid biosynthesis. Proteins placed by automatic annotation (unreviewed entries).

Sub-pathway: L-lysine from L-alpha-aminoadipate (fungal route)
Step 3 of 3: saccharopine dehydrogenase (NAD(+), L-lysine-forming) (EC 1.5.1.7). Genes: SAMN04488002_0842 (A0A1I6G3R1)
  L-saccharopine + NAD(+) + H2O = L-lysine + 2-oxoglutarate + NADH + H(+) [RHEA:12440]
